Pantothenate/CoA biosynthesis in Candidate division SR1 bacterium RAAC1 SR1 1

Genome GCA_000503875.1 (Other_Bacteria); 2 of 13 orthologous groups present.

- CoaD, Phosphopantetheine adenylyltransferase (COG0669; EC 2.7.7.3): P148_SR1C00001G0818 (AHB41607.1, 593 aa)
- CoaE, Dephospho-CoA kinase (COG0237; EC 2.7.1.24): P148_SR1C00001G0818 (AHB41607.1, 593 aa)
Not found in this genome: PanB (COG0413), PanE (COG1893), PanD (COG0853), GadA (COG0076), PanC (COG0414), aPPS (COG1701), CoaA (COG1072), PanK (COG5146), PoK (COG1829), CoaBC (COG0452), CAB4 (COG1019)
